N-acetylmuramate degradation in Alteromonas australica

Class: Amino-sugar metabolism. Proteins placed by automatic annotation (unreviewed entries).

Member: N-acetylmuramic acid 6-phosphate etherase (EC 4.2.1.126). Genes: murQ (EP13_02660, A0A075NYK8)
  N-acetyl-D-muramate 6-phosphate + H2O = N-acetyl-D-glucosamine 6-phosphate + (R)-lactate [RHEA:26410]
